Organism: Malus domestica
Source: MapMan bin assignment (PLAZA 5.0)

Genes assigned to this bin (2):
- MD02G1213100
- MD07G1109300

MapMan bin: Phytohormone action > jasmonic acid > biosynthesis > phospholipase A (DAD1)
Identifier: 11.7.1.1
Parent bin: Phytohormone action > jasmonic acid > biosynthesis
